Pathway: Autophagy - other - Calonectris borealis (Cory's shearwater)
KEGG pathway cbor04136
Organism: Calonectris borealis (Cory's shearwater) (Eukaryotes > Animals > Birds > other Neoaves)
Genes are placed on KEGG's reference pathway by orthology. The organism may not use every step.
Only part of this genome's gene assignments is listed here.
Class: Cellular Processes > Transport and catabolism

Interactions and regulation (reference wiring, genes placed by orthology)
RPTOR binds MTOR.
MTOR binds MLST8.
The complex of RPTOR + MTOR + MLST8 inhibits the complex of ULK2 + ATG13 + ATG101 by phosphorylation.
The complex of RPTOR + MTOR + MLST8 activates IGBP1.
IGBP1 activates PPP2CB/142088820 [PPP2C].
PPP2CB/142088820 [PPP2C] inhibits the complex of ULK2 + ATG13 + ATG101 by dephosphorylation.
ULK2 activates ATG13.
ATG13 binds ATG101.
PIK3C3/142074872 [PIK3C3] activates 1-Phosphatidyl-D-myo-inositol by phosphorylation.
ATG10 activates ATG12.
ATG5 binds ATG12.
ATG16L1 binds the complex of ATG12 + ATG5.
The complex of ATG16L1 + ATG12 + ATG5 indirectly activates GABARAPL2/GABARAPL1.
The complex of ATG16L1 + ATG12 + ATG5 activates ATG3.
ATG3 activates GABARAPL2/GABARAPL1.
ATG4D group (ATG4D, ATG4C, ATG4B, ATG4A) activates GABARAPL2/GABARAPL1.
ATG4D group inhibits the complex of GABARAPL2/GABARAPL1 + Phosphatidylethanolamine.
ATG7 activates ATG12 and GABARAPL2/GABARAPL1.

Genes
142074872: phosphatidylinositol 3-kinase catalytic subunit type 3-like isoform X1 [K00914; EC 2.7.1.137]
PIK3C3 (142075725): (RefSeq) phosphatidylinositol 3-kinase catalytic subunit type 3 isoform X1 [K00914; EC 2.7.1.137]
PPP2CB (142082289): serine/threonine-protein phosphatase 2A catalytic subunit beta isoform [K04382; EC 3.1.3.16]
142088820: serine/threonine-protein phosphatase 2A catalytic subunit alpha isoform isoform X1 [K04382; EC 3.1.3.16]
MTOR (142092437): (RefSeq) serine/threonine-protein kinase mTOR isoform X1 [K07203; EC 2.7.11.1]
RPTOR (142090878): regulatory associated protein of mTOR [K07204]
MLST8 (142089289): target of rapamycin complex subunit LST8 [K08266]
ULK2 (142090515): (RefSeq) serine/threonine-protein kinase ULK2 [K08269; EC 2.7.11.1]
ATG13 (142083097): autophagy-related protein 13 [K08331]
PIK3R4 (142079312): (RefSeq) phosphoinositide 3-kinase regulatory subunit 4 [K08333; EC 2.7.11.1]
BECN1 (142092028): beclin [K08334]
ATG12 (142075609): ubiquitin-like protein ATG12 [K08336]
ATG7 (142086364): ubiquitin-like modifier-activating enzyme ATG7 [K08337]
ATG5 (142080340): autophagy-related protein 5 [K08339]
GABARAPL2 (142087461): GABA(A) receptor-associated protein [K08341]
GABARAPL1 (142088153): GABA(A) receptor-associated protein [K08341]
ATG4D (142073953): cysteine protease ATG4 [K08342; EC 3.4.22.-]
ATG4C (142084718): cysteine protease ATG4 [K08342; EC 3.4.22.-]
ATG4B (142085671): cysteine protease ATG4 [K08342; EC 3.4.22.-]
ATG4A (142087793): cysteine protease ATG4 [K08342; EC 3.4.22.-]
ATG3 (142090086): ubiquitin-like-conjugating enzyme ATG3 [K08343]
IGBP1 (142087567): immunoglobulin-binding protein 1 [K17606]
ATG10 (142075455): ubiquitin-like-conjugating enzyme ATG10 [K17888]
ATG16L1 (142085752): autophagy-related protein 16-1 [K17890]
ATG2B (142082742): autophagy-related protein 2 [K17906]
ATG9B (142079732): autophagy-related protein 9 [K17907]
ATG9A (142083513): autophagy-related protein 9 [K17907]
WIPI2 (142089191): autophagy-related protein 18 [K17908]
WIPI1 (142090916): autophagy-related protein 18 [K17908]
ATG101 (142073811): autophagy-related protein 101 [K19730]
